Organism: Glycine max
Source: MapMan bin assignment (PLAZA 5.0)

Spermidine disinapoyl transferase (2):
- LOC100783730 (spermidine coumaroyl-CoA acyltransferase)
- LOC100801843 (spermidine coumaroyl-CoA acyltransferase)

Spermidine hydroxycinnamoyl transferase (2):
LOC100777532, LOC100777007

N-acetyltransferase (2):
- Glyma.02G156700
- LOC100782562 (probable acetyltransferase NATA1-like)

MapMan bin: Polyamine metabolism > polyamine conjugation
Identifier: 8.4
Parent bin: Polyamine metabolism
Child terms with annotated genes: Polyamine metabolism > polyamine conjugation > spermidine disinapoyl transferase (2); Polyamine metabolism > polyamine conjugation > spermidine hydroxycinnamoyl transferase (2); Polyamine metabolism > polyamine conjugation > polyamine N-acetyltransferase (NATA) (2)
